Pathway: Selenocompound metabolism - Montipora capricornis (leaf plate montipora)
KEGG pathway mcaz00450
Organism: Montipora capricornis (leaf plate montipora) (Eukaryotes > Animals > other Eumetazoa > Cnidarians)
Derived from the reference map by orthology, which does not show that the pathway is active here.
Only part of this genome's gene assignments is listed here.
Class: Metabolism > Metabolism of other amino acids

Reactions
- L-Selenocysteine => L-Alanine + Hydrogen selenide. L-Selenocysteine + Reduced acceptor <=> Hydrogen selenide + L-Alanine + Acceptor (R03599, EC 4.4.1.16). Catalysed by selenocysteine lyase: 138018952.
- Hydrogen selenide => Selenophosphoric acid. ATP + Hydrogen selenide + H2O <=> AMP + Selenophosphoric acid + Orthophosphate (R03595, EC 2.7.9.3). Catalysed by selenide, water dikinase: 138058048.
- O-Phosphoseryl-tRNA(Sec) + Selenophosphoric acid => L-Selenocysteinyl-tRNA(Sec). O-Phosphoseryl-tRNA(Sec) + Selenophosphoric acid + H2O <=> L-Selenocysteinyl-tRNA(Sec) + 2 Orthophosphate (R08224, EC 2.9.1.2). Catalysed by O-phospho-L-seryl-tRNASec:L-selenocysteinyl-tRNA synthase: 138043727.
- Dimethyl selenide <=> Trimethylselenonium. S-Adenosyl-L-methionine + Dimethyl selenide <=> S-Adenosyl-L-homocysteine + Trimethylselenonium (R09370, EC 2.1.1.96). Catalysed by methyltransferase: 138049885.
- Selenate => Adenylyl selenate. ATP + Selenate <=> Diphosphate + Adenylyl selenate (R04929, EC 2.7.7.4). Catalysed by 3'-phosphoadenosine 5'-phosphosulfate synthase: 138022303.
- Se-Methyl-L-selenocysteine => Methaneselenol. Se-Methyl-L-selenocysteine + H2O <=> Pyruvate + Ammonia + Methaneselenol (R09366, EC 4.4.1.1, 4.4.1.13). Catalysed by kynurenine---oxoglutarate transaminase / cysteine-S-conjugate beta-lyase / glutamine---phenylpyruvate transaminase: 138027733; cystathionine gamma-lyase: 138024135, 138024137.
- Se-Methyl-L-selenocysteine => Methylselenopyruvate. Se-Methyl-L-selenocysteine + 4-Methylthio-2-oxobutanoic acid <=> Methylselenopyruvate + L-Methionine (R09373, EC 2.6.1.-). Catalysed by kynurenine---oxoglutarate transaminase / cysteine-S-conjugate beta-lyase / glutamine---phenylpyruvate transaminase: 138027733.
- L-Selenocystathionine => Selenohomocysteine. L-Selenocystathionine + H2O <=> Selenohomocysteine + Ammonia + Pyruvate (R04941, EC 4.4.1.13). Catalysed by kynurenine---oxoglutarate transaminase / cysteine-S-conjugate beta-lyase / glutamine---phenylpyruvate transaminase: 138027733.
- Selenohomocysteine => L-Selenomethionine. Selenohomocysteine + 5-Methyltetrahydropteroyltri-L-glutamate <=> L-Selenomethionine + Tetrahydropteroyltri-L-glutamate (R09365, EC 2.1.1.13). Catalysed by 5-methyltetrahydrofolate--homocysteine methyltransferase: 138026800.
- L-Selenomethionine => Methaneselenol. L-Selenomethionine + H2O <=> Methaneselenol + Ammonia + 2-Oxobutanoate (R04770, EC 4.4.1.1). Catalysed by cystathionine gamma-lyase: 138024135, 138024137.
- L-Selenomethionine => Selenomethionyl-tRNA(Met). ATP + L-Selenomethionine + tRNA(Met) <=> AMP + Diphosphate + Selenomethionyl-tRNA(Met) (R04773, EC 6.1.1.10). Catalysed by methionyl-tRNA synthetase: 138047913.
- L-Seryl-tRNA(Sec) => O-Phosphoseryl-tRNA(Sec). L-Seryl-tRNA(Sec) + ATP <=> O-Phosphoseryl-tRNA(Sec) + ADP (R08223, EC 2.7.1.164). Catalysed by O-phosphoseryl-tRNA(Sec) kinase: 138040699.
